Association of TriC/CCT with target proteins during biosynthesis

Organism: Drosophila melanogaster
Source: Reactome R-DME-390471

Inferred computationally, by protein orthology, from the curated human pathway; names of forms and residue numbers follow that pathway's proteins.

Parent pathway: Chaperonin-mediated protein folding

PMID: 19011634

Steps:

(1) Association of CCT/TriC with sphingosine kinase 1
Inputs: CCT/TRiC:ADP + Sk1(1-384)
Outputs: CCT/TRiC:ADP:Sphingosine kinase 1
Compartment: cytosol
Where:
  CCT/TRiC:ADP = complex of CCT8, CCT2, CCT6, CCT1, CCT4, CCT5, 8 ADP, CCT7, CCT3
  CCT/TRiC:ADP:Sphingosine kinase 1 = complex of CCT/TRiC:ADP, Sk1(1-384)
PMID: 18775504

Participating genes (9): CCT1, CCT2, CCT3, CCT4, CCT5, CCT6, CCT7, CCT8, Sk1